Organism: Coffea canephora
Source: MapMan bin assignment (PLAZA 5.0)

Red/far red (15):
Cc00_g01110, Cc00_g07710, Cc01_g13720, Cc01_g17430, Cc01_g20770, Cc02_g35910, Cc02_g36930, Cc02_g39010, Cc03_g00790, Cc05_g00300, Cc05_g02820, Cc06_g02460, Cc08_g15740, Cc09_g01080, Cc10_g11770

UV-A/blue (27):
Cc07_g09660, Cc11_g13820, Cc02_g31790, Cc11_g13500, Cc03_g05480, Cc01_g15410, Cc11_g13080, Cc00_g15650, Cc11_g07690, Cc06_g13030, Cc04_g16030, Cc00_g04770, Cc04_g09420, Cc06_g05710, Cc00_g29370, Cc06_g16420, Cc01_g16390, Cc04_g16770, Cc11_g11360, Cc10_g15270, Cc01_g09270, Cc02_g17440, Cc03_g09600, Cc10_g07710, Cc01_g11930,
Cc10_g07160, Cc11_g09940

UV-B (2):
Cc07_g19320, Cc08_g00930

MapMan bin: External stimuli response > light
Identifier: 26.1
Parent bin: External stimuli response
Child terms with annotated genes: External stimuli response > light > red/far red light (15); External stimuli response > light > UV-A/blue light (27); External stimuli response > light > UV-B light (2)
